Lipid metabolism > galactolipid and sulfolipid biosynthesis > digalactosyldiacylglycerol synthase (DGD)
Micromonas commoda, MapMan bin assignment (PLAZA 5.0)

Identifier: 5.3.3
Parent bin: Lipid metabolism > galactolipid and sulfolipid biosynthesis

Genes assigned to this bin (2):
- MCO15G461
- MCO02G355
